Glycolysis in Ceraceosorus guamensis

Class: Carbohydrate degradation. Proteins placed by automatic annotation (unreviewed entries).

Sub-pathway: D-glyceraldehyde 3-phosphate and glycerone phosphate from D-glucose
Step 1 of 4: hexokinase (EC 2.7.1.1); glucokinase (EC 2.7.1.2). Genes: IE81DRAFT_325357 (A0A316VWJ2)
  D-glucose + ATP = D-glucose 6-phosphate + ADP + H(+) [RHEA:17825]
  a D-hexose + ATP = a D-hexose 6-phosphate + ADP + H(+) [RHEA:22740]
Step 1 of 4: hexokinase (EC 2.7.1.1). Genes: IE81DRAFT_43170 (A0A316VNG8)
  a D-hexose + ATP = a D-hexose 6-phosphate + ADP + H(+) [RHEA:22740]
  D-fructose + ATP = D-fructose 6-phosphate + ADP + H(+) [RHEA:16125]
Step 2 of 4: glucose-6-phosphate isomerase (EC 5.3.1.9). Genes: pgi (IE81DRAFT_321509, A0A316W480)
  alpha-D-glucose 6-phosphate = beta-D-fructose 6-phosphate [RHEA:11816]
Step 3 of 4: 6-phosphofructokinase (EC 2.7.1.11). Genes: IE81DRAFT_335756 (A0A316VN54)
  beta-D-fructose 6-phosphate + ATP = beta-D-fructose 1,6-bisphosphate + ADP + H(+) [RHEA:16109]
Step 4 of 4: fructose-bisphosphate aldolase (EC 4.1.2.13). Genes: IE81DRAFT_363737 (A0A316W7L9)
  beta-D-fructose 1,6-bisphosphate = D-glyceraldehyde 3-phosphate + dihydroxyacetone phosphate [RHEA:14729]

Sub-pathway: D-glyceraldehyde 3-phosphate from glycerone phosphate
Step 1 of 1: triose-phosphate isomerase (EC 5.3.1.1). Genes: IE81DRAFT_368766 (A0A316VU94), IE81DRAFT_322176 (A0A316W7W1)
  D-glyceraldehyde 3-phosphate = dihydroxyacetone phosphate [RHEA:18585]

Sub-pathway: pyruvate from D-glyceraldehyde 3-phosphate
Step 1 of 5: glyceraldehyde-3-phosphate dehydrogenase (phosphorylating) (EC 1.2.1.12); glyceraldehyde-3-phosphate dehydrogenase (NAD(P)(+)) (phosphorylating) (EC 1.2.1.59). Genes: IE81DRAFT_322770 (A0A316W048)
  D-glyceraldehyde 3-phosphate + phosphate + NAD(+) = (2R)-3-phospho-glyceroyl phosphate + NADH + H(+) [RHEA:10300]
Step 3 of 5: phosphoglycerate mutase (2,3-diphosphoglycerate-dependent) (EC 5.4.2.11); phosphoglycerate mutase (2,3-diphosphoglycerate-independent) (EC 5.4.2.12). Genes: IE81DRAFT_332238 (A0A316VQH7)
  (2R)-2-phosphoglycerate = (2R)-3-phosphoglycerate [RHEA:15901]
Step 4 of 5: phosphopyruvate hydratase (EC 4.2.1.11). Genes: IE81DRAFT_322698 (A0A316W273)
  (2R)-2-phosphoglycerate = phosphoenolpyruvate + H2O [RHEA:10164]
Step 5 of 5: pyruvate kinase (EC 2.7.1.40). Genes: IE81DRAFT_320643 (A0A316W5B6)
  pyruvate + ATP = phosphoenolpyruvate + ADP + H(+) [RHEA:18157]
